Organism: Marinobacter salinus. Proteins placed by automatic annotation (unreviewed entries).

Member: glycine hydroxymethyltransferase (EC 2.1.2.1). Genes: glyA (BKP64_11895, A0A1D9GMF0)
  (6R)-5,10-methylene-5,6,7,8-tetrahydrofolate + glycine + H2O = (6S)-5,6,7,8-tetrahydrofolate + L-serine [RHEA:15481]
Member: methylenetetrahydrofolate reductase (NADH) (EC 1.5.1.54); methylenetetrahydrofolate reductase [NAD(P)H] (EC 1.5.1.20). Genes: BKP64_00265 (A0A1D9GGG6)
  (6S)-5-methyl-5,6,7,8-tetrahydrofolate + NAD(+) = (6R)-5,10-methylene-5,6,7,8-tetrahydrofolate + NADH + H(+) [RHEA:19821]
Member: methenyltetrahydrofolate cyclohydrolase (EC 3.5.4.9); methylenetetrahydrofolate dehydrogenase (NADP(+)) (EC 1.5.1.5). Genes: folD (BKP64_03520, A0A1D9GI60)
  (6R)-5,10-methenyltetrahydrofolate + H2O = (6R)-10-formyltetrahydrofolate + H(+) [RHEA:23700]
  (6R)-5,10-methylene-5,6,7,8-tetrahydrofolate + NADP(+) = (6R)-5,10-methenyltetrahydrofolate + NADPH [RHEA:22812]

Pathway: tetrahydrofolate interconversion (one-carbon metabolism) in Marinobacter salinus.
